Propanoate degradation in Elizabethkingia meningoseptica

Class: Organic acid metabolism. Proteins placed by automatic annotation (unreviewed entries).

Member: methylisocitrate lyase (EC 4.1.3.30). Genes: prpB (BMF97_03765, A0A1T3INT9)
  (2S,3R)-3-hydroxybutane-1,2,3-tricarboxylate = pyruvate + succinate [RHEA:16809]
